# Cell cycle organisation > cell cycle control > regulation > MuvB/DREAM regulatory complexes > component LIN52-like

Organism: Lupinus albus
Source: MapMan bin assignment (PLAZA 5.0)

Genes assigned to this bin (2):
- Lalb_Chr08g0246851
- Lalb_Chr11g0061231

Identifier: 13.1.2.1.2
Parent bin: Cell cycle organisation > cell cycle control > regulation > MuvB/DREAM regulatory complexes
